# Glycerolipid metabolism - Roseovarius pelagicus
KEGG pathway rpel00561
Organism: Roseovarius pelagicus (Prokaryotes > Bacteria > Alphaproteobacteria > Roseovarius)
Genes are placed on KEGG's reference pathway by orthology. The organism may not use every step.
Class: Metabolism > Lipid metabolism

## Reactions
  sn-Glycerol 3-phosphate => 1-Acyl-sn-glycerol 3-phosphate. sn-Glycerol 3-phosphate + Acyl-CoA <=> 1-Acyl-sn-glycerol 3-phosphate + CoA (R00851, EC 2.3.1.15). Catalysed by glycerol-3-phosphate O-acyltransferase: N7U68_09870.
  1-Acyl-sn-glycerol 3-phosphate => Phosphatidate. Phosphatidate + CoA <=> 1-Acyl-sn-glycerol 3-phosphate + Acyl-CoA (R02241, EC 2.3.1.51). Catalysed by 1-acyl-sn-glycerol-3-phosphate acyltransferase: N7U68_08535.
  Glycerol => sn-Glycerol 3-phosphate. ATP + Glycerol <=> ADP + sn-Glycerol 3-phosphate (R00847, EC 2.7.1.30). Catalysed by glycerol kinase: glpK (N7U68_16650).
  Acyl phosphate + sn-Glycerol 3-phosphate => 1-Acyl-sn-glycerol 3-phosphate. Acyl phosphate + sn-Glycerol 3-phosphate <=> 1-Acyl-sn-glycerol 3-phosphate + Orthophosphate (R12241, EC 2.3.1.275). Catalysed by acyl phosphate:glycerol-3-phosphate acyltransferase: plsY (N7U68_10730).
  D-Glyceraldehyde <=> D-Glycerate. D-Glyceraldehyde + NAD+ + H2O <=> D-Glycerate + NADH + H+ (R01752, EC 1.2.1.3). Catalysed by aldehyde dehydrogenase (NAD+): N7U68_06410, N7U68_12460, N7U68_16570, N7U68_00010, N7U68_00275.
  D-Glycerate => 2-Phospho-D-glycerate. D-Glycerate + ATP <=> 2-Phospho-D-glycerate + ADP (R08572, EC 2.7.1.165). Catalysed by glycerate 2-kinase: N7U68_09300.
  Acyl-[acyl-carrier protein] => Acyl phosphate. Acyl-[acyl-carrier protein] + Orthophosphate <=> Acyl phosphate + Acyl-carrier protein (R12240, EC 2.3.1.274). Catalysed by phosphate acyltransferase: plsX (N7U68_01445).
